Ectoine biosynthesis in Paenibacillus polysaccharolyticus

Class: Amine and polyamine biosynthesis. Proteins placed by automatic annotation (unreviewed entries).

Sub-pathway: L-ectoine from L-aspartate 4-semialdehyde
Step 1 of 3: diaminobutyrate--2-oxoglutarate transaminase (EC 2.6.1.76). Genes: SAMN05720606_10488 (A0A1G5F915), SAMN05720606_12163 (A0A1G5L813)
  L-2,4-diaminobutanoate + 2-oxoglutarate = L-aspartate 4-semialdehyde + L-glutamate [RHEA:11160]
